Streptomycin biosynthesis - Halorarum halophilum
KEGG pathway halg00521
Organism: Halorarum halophilum (Prokaryotes > Archaea > Methanobacteriota > Halorarum)
The steps and any description are KEGG's general ones. This genome's genes are matched to them by orthology.
Class: Metabolism > Biosynthesis of other secondary metabolites

## Reactions
D-Glucose 1-phosphate => dTDP-glucose. dTTP + D-Glucose 1-phosphate <=> Diphosphate + dTDP-glucose (R02328, EC 2.7.7.24). Catalysed by glucose-1-phosphate thymidylyltransferase: HUG10_02240, HUG10_07470, HUG10_14675, HUG10_14570; UDP-N-acetylglucosamine diphosphorylase / glucose-1-phosphate thymidylyltransferase / UDP-N-acetylgalactosamine diphosphorylase / glucosamine-1-phosphate N-acetyltransferase / galactosamine-1-phosphate N-acetyltransferase: HUG10_19495, HUG10_21365, HUG10_14685.
D-Glucose 1-phosphate <=> D-Glucose 6-phosphate (R08639, EC 5.4.2.2). Catalysed by phosphomannomutase / phosphoglucomutase: glmM (HUG10_12635).
D-Glucose 6-phosphate <=> 1D-myo-Inositol 3-phosphate (R07324, EC 5.5.1.4). Catalysed by myo-inositol-1-phosphate synthase: HUG10_09095.
1D-myo-Inositol 3-phosphate => myo-Inositol. 1D-myo-Inositol 3-phosphate + H2O <=> myo-Inositol + Orthophosphate (R01187, EC 3.1.3.25). Catalysed by myo-inositol-1(or 4)-monophosphatase: HUG10_03015, HUG10_06550.
myo-Inositol => 2,4,6/3,5-Pentahydroxycyclohexanone. myo-Inositol + NAD+ <=> 2,4,6/3,5-Pentahydroxycyclohexanone + NADH + H+ (R01183, EC 1.1.1.18). Catalysed by myo-inositol 2-dehydrogenase / D-chiro-inositol 1-dehydrogenase: HUG10_09670.
D-Glucose => D-Glucose 6-phosphate. ATP + D-Glucose <=> ADP + D-Glucose 6-phosphate (R00299, EC 2.7.1.2). Catalysed by glucokinase: HUG10_16775.
